Pathway: Folate transport and metabolism - Chania multitudinisentens
KEGG pathway sfo04981
Organism: Chania multitudinisentens (Prokaryotes > Bacteria > Enterobacteria > Chania)
The steps and any description are KEGG's general ones. This genome's genes are matched to them by orthology.
Class: Organismal Systems > Digestive system

[Genes]
- Z042_06730: 5-formyltetrahydrofolate cyclo-ligase [K01934; EC 6.3.3.2]
- folA (Z042_17170): dihydrofolate reductase [K00287; EC 1.5.1.3]
- Z042_05110: serine hydroxymethyltransferase [K00600; EC 2.1.2.1]
- Z042_06175: thymidylate synthase [K00560; EC 2.1.1.45]
- metH (Z042_09725): B12-dependent methionine synthase [K00548; EC 2.1.1.13]
